Organism: Arabidopsis halleri
Source: PlantRegMap
Method: promoter motif matches that lie in conserved elements or pass the FunTFBS conservation filter

Targets with a functional binding site (FunTFBS) (3):
Araha.11074s0001, Araha.26186s0008, Araha.5092s0003

Targets with a motif in a conserved element (49):
Araha.32703s0001, Araha.6678s0014, Araha.35400s0008, Araha.4300s0001, Araha.2817s0013, Araha.4968s0008, Araha.1049s0009, Araha.25042s0003, Araha.4309s0013, Araha.2117s0003, Araha.11828s0011, Araha.31737s0002, Araha.9736s0001, Araha.0732s0004, Araha.5599s0006, Araha.18479s0009, Araha.6152s0002, Araha.14758s0011, Araha.65170s0007, Araha.1887s0007, Araha.1657s0002, Araha.4531s0020, Araha.6365s0009, Araha.35185s0001, Araha.21010s0011,
Araha.5856s0016, Araha.10374s0002, Araha.5599s0005, Araha.16035s0001, Araha.2717s0005, Araha.27996s0002, Araha.7885s0005, Araha.18811s0002, Araha.5509s0007, Araha.21010s0010, Araha.51494s0002, Araha.31737s0004, Araha.29100s0001, Araha.24127s0011, Araha.8526s0007, Araha.12450s0006, Araha.7720s0002, Araha.2306s0005, Araha.0138s0031, Araha.13692s0022, Araha.7720s0003, Araha.4425s0030, Araha.1192s0002, Araha.10896s0003

Regulon: Araha.3172s0002 targets
